RAPH1: predicted functional interactions
Reactome functional interaction network. Organism: Homo sapiens.

RAPH1 has a predicted functional interaction (classifier score) with ARHGAP12 (0.90), KRAS (0.91), NCK2 (0.89), SH3GL3 (0.91).